Pathway: Valine, leucine and isoleucine degradation - Brevibacillus formosus
KEGG pathway bfm00280
Organism: Brevibacillus formosus (Prokaryotes > Bacteria > Bacilli > Brevibacillus)
Genes are placed on KEGG's reference pathway by orthology. The organism may not use every step.
Class: Metabolism > Amino acid metabolism

Leucine degradation, leucine => acetoacetate + acetyl-CoA (module M00036, partly present):
1. L-Leucine <=> 4-Methyl-2-oxopentanoate. L-Leucine + 2-Oxoglutarate <=> 4-Methyl-2-oxopentanoate + L-Glutamate (R01090, EC 2.6.1.42). Catalysed by branched-chain amino acid aminotransferase: BP422_03115.
2. 4-Methyl-2-oxopentanoate + Enzyme N6-(lipoyl)lysine => [Dihydrolipoyllysine-residue (2-methylpropanoyl)transferase] S-(3-methylbutanoyl)dihydrolipoyllysine. 4-Methyl-2-oxopentanoate + Thiamin diphosphate <=> 3-Methyl-1-hydroxybutyl-ThPP + CO2 (R07601, EC 1.2.4.4). Catalysed by 2-oxoisovalerate dehydrogenase E1 component subunit alpha: BP422_07050, BP422_09025; 2-oxoisovalerate dehydrogenase E1 component subunit beta: BP422_07055, BP422_09030. Then: 3-Methyl-1-hydroxybutyl-ThPP + Enzyme N6-(lipoyl)lysine <=> [Dihydrolipoyllysine-residue (2-methylpropanoyl)transferase] S-(3-methylbutanoyl)dihydrolipoyllysine + Thiamin diphosphate (R07602, EC 1.2.4.4). Catalysed by 2-oxoisovalerate dehydrogenase E1 component subunit alpha: BP422_07050, BP422_09025; 2-oxoisovalerate dehydrogenase E1 component subunit beta: BP422_07055, BP422_09030.
3. [Dihydrolipoyllysine-residue (2-methylpropanoyl)transferase] S-(3-methylbutanoyl)dihydrolipoyllysine => 3-Methylbutanoyl-CoA + Enzyme N6-(dihydrolipoyl)lysine. 3-Methylbutanoyl-CoA + Enzyme N6-(dihydrolipoyl)lysine <=> CoA + [Dihydrolipoyllysine-residue (2-methylpropanoyl)transferase] S-(3-methylbutanoyl)dihydrolipoyllysine (R04097, EC 2.3.1.168). Catalysed by 2-oxoisovalerate dehydrogenase E2 component (dihydrolipoyl transacylase): BP422_07060, BP422_09035.
4. Enzyme N6-(dihydrolipoyl)lysine => Enzyme N6-(lipoyl)lysine. Enzyme N6-(dihydrolipoyl)lysine + NAD+ <=> Enzyme N6-(lipoyl)lysine + NADH + H+ (R07618, EC 1.8.1.4). Catalysed by dihydrolipoyl dehydrogenase: BP422_07045, BP422_09040, BP422_11595, BP422_21710.
5. From the product of step 3: 3-Methylbutanoyl-CoA => 3-Methylcrotonyl-CoA. Reaction R04095. No gene is listed for this step.
6. 3-Methylcrotonyl-CoA => 3-Methylglutaconyl-CoA. Reaction R04138. No gene is listed for this step.
7. 3-Methylglutaconyl-CoA <=> (S)-3-Hydroxy-3-methylglutaryl-CoA. Reaction R02085. No gene is listed for this step.
8. (S)-3-Hydroxy-3-methylglutaryl-CoA => Acetoacetate. (S)-3-Hydroxy-3-methylglutaryl-CoA <=> Acetyl-CoA + Acetoacetate (R01360, EC 4.1.3.4). Catalysed by hydroxymethylglutaryl-CoA lyase: BP422_14595.

Propanoyl-CoA metabolism, propanoyl-CoA => succinyl-CoA (module M00741, partly present):
1. Propanoyl-CoA => (S)-Methylmalonyl-CoA. ATP + Propanoyl-CoA + HCO3- <=> ADP + Orthophosphate + (S)-Methylmalonyl-CoA (R01859, EC 6.4.1.3). Catalysed by propionyl-CoA carboxylase beta subunit: BP422_08600.
2. (S)-Methylmalonyl-CoA <=> (R)-Methylmalonyl-CoA. (R)-Methylmalonyl-CoA <=> (S)-Methylmalonyl-CoA (R02765, EC 5.1.99.1). Catalysed by methylmalonyl-CoA/ethylmalonyl-CoA epimerase: BP422_07070.
3. (R)-Methylmalonyl-CoA <=> Succinyl-CoA (R00833, EC 5.4.99.2). Catalysed by methylmalonyl-CoA mutase: BP422_08585, BP422_08590.

Further reactions:
- L-Leucine <=> 4-Methyl-2-oxopentanoate. L-Leucine + H2O + NAD+ <=> 4-Methyl-2-oxopentanoate + Ammonia + NADH + H+ (R01088, EC 1.4.1.9). Catalysed by leucine dehydrogenase: BP422_07040.
- 3-Methyl-2-oxobutanoic acid + Thiamin diphosphate => 2-Methyl-1-hydroxypropyl-ThPP. 3-Methyl-2-oxobutanoic acid + Thiamin diphosphate <=> 2-Methyl-1-hydroxypropyl-ThPP + CO2 (R07599, EC 1.2.4.4). Catalysed by 2-oxoisovalerate dehydrogenase E1 component subunit alpha: BP422_07050, BP422_09025; 2-oxoisovalerate dehydrogenase E1 component subunit beta: BP422_07055, BP422_09030.
- 2-Methyl-1-hydroxypropyl-ThPP + Enzyme N6-(lipoyl)lysine <=> [Dihydrolipoyllysine-residue (2-methylpropanoyl)transferase] S-(2-methylpropanoyl)dihydrolipoyllysine + Thiamin diphosphate (R07600, EC 1.2.4.4). Catalysed by 2-oxoisovalerate dehydrogenase E1 component subunit alpha: BP422_07050, BP422_09025; 2-oxoisovalerate dehydrogenase E1 component subunit beta: BP422_07055, BP422_09030.
- (S)-3-Methyl-2-oxopentanoic acid + Thiamin diphosphate => 2-Methyl-1-hydroxybutyl-ThPP. (S)-3-Methyl-2-oxopentanoic acid + Thiamin diphosphate <=> 2-Methyl-1-hydroxybutyl-ThPP + CO2 (R07603, EC 1.2.4.4). Catalysed by 2-oxoisovalerate dehydrogenase E1 component subunit alpha: BP422_07050, BP422_09025; 2-oxoisovalerate dehydrogenase E1 component subunit beta: BP422_07055, BP422_09030.
- Enzyme N6-(lipoyl)lysine + 2-Methyl-1-hydroxybutyl-ThPP => [Dihydrolipoyllysine-residue (2-methylpropanoyl)transferase] S-(2-methylbutanoyl)dihydrolipoyllysine + Thiamin diphosphate. 2-Methyl-1-hydroxybutyl-ThPP + Enzyme N6-(lipoyl)lysine <=> [Dihydrolipoyllysine-residue (2-methylpropanoyl)transferase] S-(2-methylbutanoyl)dihydrolipoyllysine + Thiamin diphosphate (R07604, EC 1.2.4.4). Catalysed by 2-oxoisovalerate dehydrogenase E1 component subunit alpha: BP422_07050, BP422_09025; 2-oxoisovalerate dehydrogenase E1 component subunit beta: BP422_07055, BP422_09030.
- [Dihydrolipoyllysine-residue (2-methylpropanoyl)transferase] S-(2-methylbutanoyl)dihydrolipoyllysine => (S)-2-Methylbutanoyl-CoA + Enzyme N6-(dihydrolipoyl)lysine. (S)-2-Methylbutanoyl-CoA + Enzyme N6-(dihydrolipoyl)lysine <=> CoA + [Dihydrolipoyllysine-residue (2-methylpropanoyl)transferase] S-(2-methylbutanoyl)dihydrolipoyllysine (R03174, EC 2.3.1.168). Catalysed by 2-oxoisovalerate dehydrogenase E2 component (dihydrolipoyl transacylase): BP422_07060, BP422_09035.
- (S)-2-Methylbutanoyl-CoA => 2-Methylbut-2-enoyl-CoA. (S)-2-Methylbutanoyl-CoA + Acceptor <=> 2-Methylbut-2-enoyl-CoA + Reduced acceptor (R03172, EC 1.3.8.1). Catalysed by butyryl-CoA dehydrogenase: BP422_23155.
- 2-Methylbut-2-enoyl-CoA => (2S,3S)-3-Hydroxy-2-methylbutanoyl-CoA. (2S,3S)-3-Hydroxy-2-methylbutanoyl-CoA <=> 2-Methylbut-2-enoyl-CoA + H2O (R04204, EC 4.2.1.17). Catalysed by enoyl-CoA hydratase: BP422_20775.
- 2-Methylacetoacetyl-CoA => Propanoyl-CoA + Acetyl-CoA. Propanoyl-CoA + Acetyl-CoA <=> CoA + 2-Methylacetoacetyl-CoA (R00927, EC 2.3.1.16). Catalysed by acetyl-CoA acyltransferase: BP422_20305.
- Acetyl-CoA <=> Acetoacetyl-CoA. 2 Acetyl-CoA <=> CoA + Acetoacetyl-CoA (R00238, EC 2.3.1.16, 2.3.1.9). Catalysed by acetyl-CoA C-acetyltransferase: BP422_03495, BP422_06220, BP422_20755, BP422_22960, BP422_23170; acetyl-CoA acyltransferase: BP422_20305.
- [Dihydrolipoyllysine-residue (2-methylpropanoyl)transferase] S-(2-methylpropanoyl)dihydrolipoyllysine => 2-Methylpropanoyl-CoA + Enzyme N6-(dihydrolipoyl)lysine. 2-Methylpropanoyl-CoA + Enzyme N6-(dihydrolipoyl)lysine <=> CoA + [Dihydrolipoyllysine-residue (2-methylpropanoyl)transferase] S-(2-methylpropanoyl)dihydrolipoyllysine (R02662, EC 2.3.1.168). Catalysed by 2-oxoisovalerate dehydrogenase E2 component (dihydrolipoyl transacylase): BP422_07060, BP422_09035.
- 2-Methylpropanoyl-CoA => 2-Methylprop-2-enoyl-CoA. 2-Methylpropanoyl-CoA + Acceptor <=> 2-Methylprop-2-enoyl-CoA + Reduced acceptor (R02661, EC 1.3.8.1). Catalysed by butyryl-CoA dehydrogenase: BP422_23155.
- 2-Methylprop-2-enoyl-CoA => (S)-3-Hydroxyisobutyryl-CoA. 2-Methylprop-2-enoyl-CoA + H2O <=> (S)-3-Hydroxyisobutyryl-CoA (R04224, EC 4.2.1.17). Catalysed by enoyl-CoA hydratase: BP422_20775.
- (S)-3-Hydroxyisobutyrate <=> (S)-Methylmalonate semialdehyde. (S)-3-Hydroxyisobutyrate + NAD+ <=> (S)-Methylmalonate semialdehyde + NADH + H+ (R05066, EC 1.1.1.31). Catalysed by 3-hydroxyisobutyrate dehydrogenase: BP422_00470, BP422_10670.
- 3-Methylcrotonyl-CoA <=> 3-Hydroxyisovaleryl-CoA. 3-Hydroxyisovaleryl-CoA <=> 3-Methylcrotonyl-CoA + H2O (R04137, EC 4.2.1.17). Catalysed by enoyl-CoA hydratase: BP422_20775.
- Acetoacetate <=> Acetoacetyl-CoA. Succinyl-CoA + Acetoacetate <=> Succinate + Acetoacetyl-CoA (R00410, EC 2.8.3.5). Catalysed by 3-oxoacid CoA-transferase subunit A: BP422_20545; 3-oxoacid CoA-transferase subunit B: BP422_20550.
- L-Valine <=> 3-Methyl-2-oxobutanoic acid. L-Valine + 2-Oxoglutarate <=> 3-Methyl-2-oxobutanoic acid + L-Glutamate (R01214, EC 2.6.1.42). Catalysed by branched-chain amino acid aminotransferase: BP422_03115.
- L-Valine <=> 3-Methyl-2-oxobutanoic acid. L-Valine + H2O + NAD+ <=> 3-Methyl-2-oxobutanoic acid + Ammonia + NADH + H+ (R01434, EC 1.4.1.9). Catalysed by leucine dehydrogenase: BP422_07040.
- 2-Methyl-3-oxopropanoate => Propanoyl-CoA. 2-Methyl-3-oxopropanoate + CoA + NAD+ <=> Propanoyl-CoA + CO2 + NADH + H+ (R00922, EC 1.2.1.27). Catalysed by malonate-semialdehyde dehydrogenase (acetylating) / methylmalonate-semialdehyde dehydrogenase: BP422_11360.
- L-Isoleucine => (S)-3-Methyl-2-oxopentanoic acid. L-Isoleucine + H2O + Oxygen <=> (S)-3-Methyl-2-oxopentanoic acid + Ammonia + Hydrogen peroxide (R02197, EC 1.4.3.2). Catalysed by L-amino-acid oxidase: BP422_15240.
- L-Isoleucine <=> (S)-3-Methyl-2-oxopentanoic acid. L-Isoleucine + 2-Oxoglutarate <=> (S)-3-Methyl-2-oxopentanoic acid + L-Glutamate (R02199, EC 2.6.1.42). Catalysed by branched-chain amino acid aminotransferase: BP422_03115.
- L-3-Aminoisobutanoate <=> (S)-Methylmalonate semialdehyde. L-3-Aminoisobutanoate + 2-Oxoglutarate <=> (S)-Methylmalonate semialdehyde + L-Glutamate (R04188, EC 2.6.1.22). Catalysed by 4-aminobutyrate aminotransferase / (S)-3-amino-2-methylpropionate transaminase / 5-aminovalerate transaminase: BP422_24345.

Compounds on the reference map, across all species:
Acetyl-CoA; Thiamin diphosphate; Succinyl-CoA; Propanoyl-CoA; L-Leucine; 3-Methyl-2-oxobutanoic acid; Acetoacetate; L-Valine; 4-Methyl-2-oxopentanoate; Acetoacetyl-CoA; 2-Methyl-3-oxopropanoate; (S)-3-Hydroxy-3-methylglutaryl-CoA; L-Isoleucine; 2-Methylpropanoyl-CoA; (S)-3-Methyl-2-oxopentanoic acid; (S)-Methylmalonyl-CoA; (R)-3-Amino-2-methylpropanoate; (R)-Methylmalonyl-CoA; Methylmalonate; 3-Methylbutanoyl-CoA; 3-Methylcrotonyl-CoA; 3-Methylglutaconyl-CoA; L-3-Aminoisobutanoate; 2-Methylacetoacetyl-CoA; 2-Methylbut-2-enoyl-CoA; 2-Methylprop-2-enoyl-CoA; (2S,3S)-3-Hydroxy-2-methylbutanoyl-CoA; Branched chain fatty acid; 3-Hydroxyisovaleryl-CoA; (S)-3-Hydroxyisobutyryl-CoA; (S)-3-Hydroxyisobutyrate; (S)-Methylmalonate semialdehyde; Enzyme N6-(lipoyl)lysine; Enzyme N6-(dihydrolipoyl)lysine; 3-Methyl-1-hydroxybutyl-ThPP; [Dihydrolipoyllysine-residue (2-methylpropanoyl)transferase] S-(3-methylbutanoyl)dihydrolipoyllysine; 2-Methyl-1-hydroxypropyl-ThPP; [Dihydrolipoyllysine-residue (2-methylpropanoyl)transferase] S-(2-methylpropanoyl)dihydrolipoyllysine; 2-Methyl-1-hydroxybutyl-ThPP; [Dihydrolipoyllysine-residue (2-methylpropanoyl)transferase] S-(2-methylbutanoyl)dihydrolipoyllysine; (S)-2-Methylbutanoyl-CoA; 3-Hydroxyisovalerate

Related pathways:
- Citrate cycle (TCA cycle); Pyrimidine metabolism; Valine, leucine and isoleucine biosynthesis; Propanoate metabolism; Terpenoid backbone biosynthesis
